Organism: Sulfuricurvum kujiense DSM 16994, genome GCF_000183725.1 (Campylobacterota); 11 of 12 orthologous groups of one pathway present.

- ModA, ABC-type molybdate transport system, periplasmic component (COG0725): SULKU_RS05820 (WP_013460015.1, 251 aa)
- ModB, ABC-type molybdate transport system, permease component (COG4149): SULKU_RS05740 (WP_013459999.1, 224 aa)
- MoaA, GTP 3',8-cyclase MoaA (COG2896; EC 4.1.99.22): SULKU_RS11630 (WP_013461167.1, 321 aa), SULKU_RS13210 (WP_013449887.1, 321 aa)
  GTP + AH2 + S-adenosyl-L-methionine = (8S)-3',8-cyclo-7,8-dihydroguanosine 5'-triphosphate + 5'-deoxyadenosine + L-methionine + A + H(+)
- MoaC, Molybdenum cofactor biosynthesis enzyme MoaC (COG0315; EC 4.6.1.17): SULKU_RS12510 (WP_013461339.1, 161 aa)
  (8S)-3',8-cyclo-7,8-dihydroguanosine 5'-triphosphate = cyclic pyranopterin phosphate + diphosphate
- MoaE, Molybdopterin synthase catalytic subunit MoaE (COG0314; EC 2.8.1.12): SULKU_RS11900 (WP_041666813.1, 148 aa)
  2 [molybdopterin-synthase sulfur-carrier protein]-C-terminal-Gly-aminoethanethioate + cyclic pyranopterin phosphate + H2O = molybdopterin + 2 [molybdopterin-synthase sulfur-carrier protein]-C-terminal Gly-Gly + 2 H(+)
- MoaD, Molybdopterin synthase sulfur carrier subunit MoaD (COG1977; EC 2.8.1.12): SULKU_RS11905 (WP_013461223.1, 73 aa)
  2 [molybdopterin-synthase sulfur-carrier protein]-C-terminal-Gly-aminoethanethioate + cyclic pyranopterin phosphate + H2O = molybdopterin + 2 [molybdopterin-synthase sulfur-carrier protein]-C-terminal Gly-Gly + 2 H(+)
- MobA, Molybdopterin-guanine dinucleotide biosynthesis protein A (COG0746; EC 2.7.7.77): SULKU_RS12500 (WP_041667188.1, 191 aa)
  Mo-molybdopterin + GTP + H(+) = Mo-molybdopterin guanine dinucleotide + diphosphate
- MobB, Molybdopterin-guanine dinucleotide biosynthesis adapter protein (COG1763): SULKU_RS07100 (WP_013460269.1, 168 aa)
- ThiF, Molybdopterin biosynthesis adenylyltransferase (COG0476; EC 2.7.7.80): SULKU_RS04050 (WP_013459658.1, 225 aa)
  [molybdopterin-synthase sulfur-carrier protein]-C-terminal Gly-Gly + ATP + H(+) = [molybdopterin-synthase sulfur-carrier protein]-C-terminal Gly-Gly-AMP + diphosphate
- MoeA, Molybdopterin Mo-transferase (COG0303; EC 2.10.1.1): SULKU_RS11615 (WP_013461164.1, 405 aa), SULKU_RS11895 (WP_013461221.1, 399 aa)
  adenylyl-molybdopterin + molybdate = Mo-molybdopterin + AMP + H(+)
- MoaB, Molybdopterin adenylyltransferase MoaB/MogA (COG0521; EC 2.7.7.75): SULKU_RS05125 (WP_013459875.1, 175 aa)
  molybdopterin + ATP + H(+) = adenylyl-molybdopterin + diphosphate
Not found in this genome: ModC (COG4148)

Pathway or system: Molybdopterin biosynthesis.
